Protein translocation > peroxisome > importomer translocation system > receptor export system > Pex1-Pex6 subcomplex > component Pex1
Amborella trichopoda, MapMan bin assignment (PLAZA 5.0)

Identifier: 23.4.1.5.1.1
Parent bin: Protein translocation > peroxisome > importomer translocation system > receptor export system > Pex1-Pex6 subcomplex

Genes assigned to this bin (1):
- ATR0763G153
